Purine and Pyrimidine Biosynthesis in Sinorhizobium medicae WSM419
Subsystem of EMBL GEMs Sinorhizobium medicae WSM419, a genome-scale metabolic model of Sinorhizobium medicae WSM419. It holds 22 reactions and 21 genes.
The model file names no subsystems; reactions are grouped by the subsystem or pathway that their identifiers have in BiGG, VMH, KEGG or MetaCyc, so a group may be only a fragment of its pathway.

- L-Aspartate + GTP + IMP -> N6-(1,2-Dicarboxyethyl)-AMP + GDP + 2 H+ + Phosphate in the cytosol. Adenylosuccinate synthase (EC 6.3.4.4), encoded by YP_001328281.1.
- N6-(1,2-Dicarboxyethyl)-AMP <-> AMP + Fumarate in the cytosol. Adenylsuccinate lyase (EC 4.3.2.2), encoded by YP_001327172.1.
- (S)-2-[5-Amino-1-(5-phospho-D-ribosyl)imidazole-4-carboxamido]succinate <-> 5-Amino-1-(5-Phospho-D-ribosyl)imidazole-4-carboxamide + Fumarate in the cytosol. Adenylosuccinate lyase (EC 4.3.2.2), encoded by YP_001327172.1.
- 10-Formyltetrahydrofolate + 5-Amino-1-(5-Phospho-D-ribosyl)imidazole-4-carboxamide <-> 5-Formamido-1-(5-phospho-D-ribosyl)imidazole-4-carboxamide + 5,6,7,8-Tetrahydrofolate in the cytosol. Phosphoribosylaminoimidazolecarboxamide formyltransferase (EC 2.1.2.3), encoded by YP_001328848.1.
- H2O + IMP <-> 5-Formamido-1-(5-phospho-D-ribosyl)imidazole-4-carboxamide in the cytosol. IMP cyclohydrolase (EC 3.5.4.10), encoded by YP_001328848.1.
- 10-Formyltetrahydrofolate + N1-(5-Phospho-D-ribosyl)glycinamide <-> N2-Formyl-N1-(5-phospho-D-ribosyl)glycinamide + H+ + 5,6,7,8-Tetrahydrofolate in the cytosol. Phosphoribosylglycinamide formyltransferase (EC 2.1.2.2), encoded by YP_001326482.1.
- ATP + N2-Formyl-N1-(5-phospho-D-ribosyl)glycinamide + L-Glutamine + H2O -> ADP + 2-(Formamido)-N1-(5-phospho-D-ribosyl)acetamidine + L-Glutamate + H+ + Phosphate in the cytosol. Phosphoribosylformylglycinamidine synthase (EC 6.3.5.3), encoded by YP_001327179.1 or YP_001327184.1.
- ATP + 2-(Formamido)-N1-(5-phospho-D-ribosyl)acetamidine -> ADP + 5-amino-1-(5-phospho-D-ribosyl)imidazole + 2 H+ + Phosphate in the cytosol. Phosphoribosylaminoimidazole synthase (EC 6.3.3.1), encoded by YP_001326483.1.
- L-Aspartate + Carbamoyl phosphate -> N-Carbamoyl-L-aspartate + H+ + Phosphate in the cytosol. Aspartate carbamoyltransferase (EC 2.1.3.2), encoded by YP_001326626.1.
- (S)-Dihydroorotate + H2O <-> N-Carbamoyl-L-aspartate + H+ in the cytosol. Dihydroorotase (EC 3.5.2.3), encoded by YP_001325801.1 or YP_001326625.1.
- ATP + L-Glutamine + H2O + UTP -> ADP + CTP + L-Glutamate + 2 H+ + Phosphate in the cytosol. CTP synthase (glutamine) (EC 6.3.4.2), encoded by YP_001326757.1.
- (S)-Dihydroorotate + Ubiquinone-8 -> Orotate + Ubiquinol-8 in the cytosol. Dihydoorotic acid dehydrogenase (quinone8), encoded by YP_001325855.1.
- Orotidine 5'-phosphate + Diphosphate <-> Orotate + 5-Phospho-alpha-D-ribose 1-diphosphate in the cytosol. Orotate phosphoribosyltransferase (EC 2.4.2.10), encoded by YP_001325802.1.
- L-Glutamine + H2O + 5-Phospho-alpha-D-ribose 1-diphosphate -> L-Glutamate + Diphosphate + 5-Phospho-beta-D-ribosylamine in the cytosol. Glutamine phosphoribosyldiphosphate amidotransferase (EC 2.4.2.14), encoded by YP_001326418.1.
- ATP + Glycine + 5-Phospho-beta-D-ribosylamine <-> ADP + N1-(5-Phospho-D-ribosyl)glycinamide + H+ + Phosphate in the cytosol. Phosphoribosylglycinamide synthase (EC 6.3.4.13), encoded by YP_001326163.1 or YP_001326483.1.
- (S)-Dihydroorotate + Menaquinone 8 -> Menaquinol 8 + Orotate in the cytosol. Dihydroorotic acid (menaquinone-8), encoded by YP_001325855.1.
- (S)-Dihydroorotate + O2 -> Hydrogen peroxide + Orotate in the cytosol. Dihydoorotic acid dehydrogenase  irreversible (EC 1.3.99.11), encoded by YP_001325855.1.
- H2O + IMP + NAD+ -> H+ + NADH + Xanthosine 5'-phosphate in the cytosol. IMP dehydrogenase (EC 1.1.1.205), encoded by YP_001326071.1 or YP_001328661.1.
- ATP + Ammonium + Xanthosine 5'-phosphate -> AMP + GMP + 2 H+ + Diphosphate in the cytosol. GMP synthase (EC 6.3.5.2), encoded by YP_001328635.1 or YP_001329168.1.
- ATP + L-Glutamine + H2O + Xanthosine 5'-phosphate -> AMP + L-Glutamate + GMP + 2 H+ + Diphosphate in the cytosol. GMP synthase (EC 6.3.5.2), encoded by YP_001328635.1 or YP_001329168.1.
- H+ + Orotidine 5'-phosphate -> CO2 + UMP in the cytosol. Orotidine-5'-phosphate decarboxylase (EC 4.1.1.23), encoded by YP_001329191.1.
- 5-amino-1-(5-phospho-D-ribosyl)imidazole-4-carboxylate + L-Aspartate + ATP -> (S)-2-[5-Amino-1-(5-phospho-D-ribosyl)imidazole-4-carboxamido]succinate + ADP + H+ + Phosphate in the cytosol. Phosphoribosylaminoimidazolesuccinocarboxamide synthase (EC 6.3.2.6), encoded by YP_001327177.1.

Genes: YP_001327172.1, YP_001328281.1, YP_001328848.1, YP_001326626.1, YP_001326757.1, YP_001325855.1, YP_001325801.1, YP_001326625.1, YP_001326482.1, YP_001326418.1, YP_001328635.1, YP_001329168.1, YP_001326071.1, YP_001328661.1, YP_001329191.1, YP_001325802.1, YP_001326163.1, YP_001326483.1, YP_001327177.1, YP_001327179.1, YP_001327184.1